Organism: Prunus persica
Source: PlantRegMap
Method: promoter motif matches that lie in conserved elements or pass the FunTFBS conservation filter

Targets with a functional binding site (FunTFBS) (13):
Prupe.1G481600, Prupe.1G485600, Prupe.2G199600, Prupe.2G302700, Prupe.4G214900, Prupe.4G270300, Prupe.5G079900, Prupe.6G095200, Prupe.6G285700, Prupe.6G302600, Prupe.7G117800, Prupe.7G125100, Prupe.7G252600

Targets with a motif in a conserved element (69):
Prupe.1G119200 Prupe.1G199300 Prupe.1G218000 Prupe.1G223000 Prupe.1G240000 Prupe.1G240100 Prupe.1G241800 Prupe.1G293100 Prupe.1G307300 Prupe.1G383400 Prupe.1G393800 Prupe.1G424500 Prupe.1G568600 Prupe.2G070000 Prupe.2G090700 Prupe.2G179400 Prupe.2G237900 Prupe.2G258900 Prupe.3G079800 Prupe.3G093300 Prupe.3G118000 Prupe.3G143500 Prupe.3G169800 Prupe.3G194600 Prupe.3G207200
Prupe.3G235000 Prupe.3G286100 Prupe.3G299300 Prupe.3G310500 Prupe.4G024100 Prupe.4G030800 Prupe.4G035900 Prupe.4G094900 Prupe.4G115900 Prupe.4G125600 Prupe.5G007700 Prupe.5G087200 Prupe.5G095200 Prupe.5G095600 Prupe.5G098600 Prupe.5G122000 Prupe.5G148300 Prupe.5G213100 Prupe.5G213200 Prupe.6G012400 Prupe.6G083500 Prupe.6G095900 Prupe.6G101900 Prupe.6G195800 Prupe.6G202000
Prupe.6G285900 Prupe.6G310700 Prupe.6G329500 Prupe.6G340500 Prupe.7G000200 Prupe.7G011300 Prupe.7G019000 Prupe.7G058500 Prupe.7G100100 Prupe.7G100200 Prupe.7G172600 Prupe.7G187100 Prupe.7G211900 Prupe.8G007500 Prupe.8G016300 Prupe.8G085200 Prupe.8G114700 Prupe.8G126300 Prupe.8G163100

Regulon: Prupe.2G091500 targets
